UDP-alpha-D-glucuronate biosynthesis in Nocardioides soli

Class: Nucleotide-sugar biosynthesis. Proteins placed by automatic annotation (unreviewed entries).

Sub-pathway: UDP-alpha-D-glucuronate from UDP-alpha-D-glucose
Step 1 of 1: UDP-glucose 6-dehydrogenase (EC 1.1.1.22). Genes: FHU40_002034 (A0A7W4VUX8), FHU40_002042 (A0A7W4Z1V3)
  UDP-alpha-D-glucose + 2 NAD(+) + H2O = UDP-alpha-D-glucuronate + 2 NADH + 3 H(+) [RHEA:23596]
